Pentose phosphate pathway in Mucilaginibacter achroorhodeus

Class: Carbohydrate degradation. Proteins placed by automatic annotation (unreviewed entries).

Sub-pathway: D-glyceraldehyde 3-phosphate and beta-D-fructose 6-phosphate from D-ribose 5-phosphate and D-xylulose 5-phosphate (non-oxidative stage)
Step 2 of 3: transaldolase (EC 2.2.1.2). Genes: tal (FPZ42_04240, A0A563UAT3)
  D-sedoheptulose 7-phosphate + D-glyceraldehyde 3-phosphate = D-erythrose 4-phosphate + beta-D-fructose 6-phosphate [RHEA:17053]

Sub-pathway: D-ribulose 5-phosphate from D-glucose 6-phosphate (oxidative stage)
Step 1 of 3: glucose-6-phosphate dehydrogenase (NADP(+)) (EC 1.1.1.49); glucose-6-phosphate dehydrogenase [NAD(P)(+)] (EC 1.1.1.363). Genes: zwf (FPZ42_04255, A0A563UAZ3)
  D-glucose 6-phosphate + NADP(+) = 6-phospho-D-glucono-1,5-lactone + NADPH + H(+) [RHEA:15841]
Step 2 of 3: 6-phosphogluconolactonase (EC 3.1.1.31). Genes: pgl (FPZ42_04260, A0A563UAS1)
  6-phospho-D-glucono-1,5-lactone + H2O = 6-phospho-D-gluconate + H(+) [RHEA:12556]
Step 3 of 3: phosphogluconate dehydrogenase (NADP(+)-dependent, decarboxylating) (EC 1.1.1.44). Genes: gndA (FPZ42_04250, A0A563UAR7)
  6-phospho-D-gluconate + NADP(+) = D-ribulose 5-phosphate + CO2 + NADPH [RHEA:10116]
